L-valine biosynthesis in Giesbergeria anulus

Class: Amino-acid biosynthesis. Proteins placed by automatic annotation (unreviewed entries).

Sub-pathway: L-valine from pyruvate
Step 1 of 4: acetolactate synthase (EC 2.2.1.6). Genes: SAMN02982919_00688 (A0A1H9G0S3), SAMN02982919_00687 (A0A1H9G1X3)
  2 pyruvate + H(+) = (2S)-2-acetolactate + CO2 [RHEA:25249]
Step 2 of 4: ketol-acid reductoisomerase (NADP(+)) (EC 1.1.1.86); ketol-acid reductoisomerase [NAD(P)(+)] (EC 1.1.1.383). Genes: ilvC (SAMN02982919_00686, A0A1H9G0R3)
  (2R)-2,3-dihydroxy-3-methylbutanoate + NADP(+) = (2S)-2-acetolactate + NADPH + H(+) [RHEA:22068]
  (2R,3R)-2,3-dihydroxy-3-methylpentanoate + NADP(+) = (S)-2-ethyl-2-hydroxy-3-oxobutanoate + NADPH + H(+) [RHEA:13493]
Step 3 of 4: dihydroxy-acid dehydratase (EC 4.2.1.9). Genes: ilvD (SAMN02982919_00405, A0A1H9EY40)
  (2R)-2,3-dihydroxy-3-methylbutanoate = 3-methyl-2-oxobutanoate + H2O [RHEA:24809]
  (2R,3R)-2,3-dihydroxy-3-methylpentanoate = (S)-3-methyl-2-oxopentanoate + H2O [RHEA:27694]
Step 4 of 4: branched-chain-amino-acid transaminase (EC 2.6.1.42). Genes: ilvE (SAMN02982919_03082, A0A1H9SA08)
  L-leucine + 2-oxoglutarate = 4-methyl-2-oxopentanoate + L-glutamate [RHEA:18321]
  L-valine + 2-oxoglutarate = 3-methyl-2-oxobutanoate + L-glutamate [RHEA:24813]
  L-isoleucine + 2-oxoglutarate = (S)-3-methyl-2-oxopentanoate + L-glutamate [RHEA:24801]
